Pathway: One carbon pool by folate - Colius striatus (speckled mousebird)
KEGG pathway csti00670
Organism: Colius striatus (speckled mousebird) (Eukaryotes > Animals > Birds > other Telluraves)
The steps and any description are KEGG's general ones. This genome's genes are matched to them by orthology.
Class: Metabolism > Metabolism of cofactors and vitamins

C1-unit interconversion, eukaryotes (module M00141, complete in this genome)
Step 1: Tetrahydrofolate <=> 5,10-Methylenetetrahydrofolate. 5,10-Methylenetetrahydrofolate + Glycine + H2O <=> Tetrahydrofolate + L-Serine (R00945, EC 2.1.2.1). Catalysed by glycine hydroxymethyltransferase: SHMT1 (104549694).
Step 2: 5,10-Methylenetetrahydrofolate <=> 5,10-Methenyltetrahydrofolate. 5,10-Methylenetetrahydrofolate + NADP+ <=> 5,10-Methenyltetrahydrofolate + NADPH (R01220, EC 1.5.1.5). Catalysed by methylenetetrahydrofolate dehydrogenase (NADP+) / methenyltetrahydrofolate cyclohydrolase / formyltetrahydrofolate synthetase: MTHFD1 (104550042). Alternatively: 5,10-Methylenetetrahydrofolate + NAD+ <=> 5,10-Methenyltetrahydrofolate + NADH (R01218, EC 1.5.1.15). Catalysed by methylenetetrahydrofolate dehydrogenase(NAD+) / 5,10-methenyltetrahydrofolate cyclohydrolase: MTHFD2L (104555931), 104561088.
Step 3: 5,10-Methenyltetrahydrofolate <=> 10-Formyltetrahydrofolate. 5,10-Methenyltetrahydrofolate + H2O <=> 10-Formyltetrahydrofolate + H+ (R01655, EC 3.5.4.9). Catalysed by methylenetetrahydrofolate dehydrogenase (NADP+) / methenyltetrahydrofolate cyclohydrolase / formyltetrahydrofolate synthetase: MTHFD1; methylenetetrahydrofolate dehydrogenase(NAD+) / 5,10-methenyltetrahydrofolate cyclohydrolase: MTHFD2L, 104561088.
Step 4: 10-Formyltetrahydrofolate <=> Tetrahydrofolate. Tetrahydrofolate + Formate + ATP <=> ADP + Orthophosphate + 10-Formyltetrahydrofolate (R00943, EC 6.3.4.3). Catalysed by methylenetetrahydrofolate dehydrogenase (NADP+) / methenyltetrahydrofolate cyclohydrolase / formyltetrahydrofolate synthetase: MTHFD1; monofunctional C1-tetrahydrofolate synthase, mitochondrial: MTHFD1L (104550267).

Methionine degradation (module M00035, complete in this genome)
Step 1: L-Methionine => S-Adenosyl-L-methionine. Orthophosphate + Diphosphate + S-Adenosyl-L-methionine <=> ATP + L-Methionine + H2O (R00177, EC 2.5.1.6). Catalysed by S-adenosylmethionine synthetase: 104551248, MAT2B (104551723), MAT1A (104562938).
Step 2: S-Adenosyl-L-methionine => S-Adenosyl-L-homocysteine. Reaction R04858. No gene is listed for this step.
Step 3: S-Adenosyl-L-homocysteine => L-Homocysteine. S-Adenosyl-L-homocysteine + H2O <=> Adenosine + L-Homocysteine (R00192, EC 3.13.2.1). Catalysed by adenosylhomocysteinase: AHCY (104549597), AHCYL1 (104563934).
Step 4: L-Serine + L-Homocysteine => L-Cystathionine. L-Serine + L-Homocysteine <=> L-Cystathionine + H2O (R01290, EC 4.2.1.22). Catalysed by cystathionine beta-synthase: 104563916, 104563917.

Betaine biosynthesis, choline => betaine (module M00555, complete in this genome)
Step 1: Choline => Betaine aldehyde. Choline + Acceptor <=> Betaine aldehyde + Reduced acceptor (R01025, EC 1.1.99.1). Catalysed by choline dehydrogenase: CHDH (104561668).
Step 2: Betaine aldehyde => Betaine. Betaine aldehyde + NAD+ + H2O <=> Betaine + NADH + 2 H+ (R02565, EC 1.2.1.8). Catalysed by aldehyde dehydrogenase family 7 member A1: ALDH7A1 (104562101). Alternatively: Betaine aldehyde + NADP+ + H2O <=> Betaine + NADPH + 2 H+ (R02566, EC 1.2.1.8). Catalysed by aldehyde dehydrogenase family 7 member A1: ALDH7A1.

Betaine metabolism, animals, betaine => glycine (module M00974, complete in this genome)
Step 1: Betaine => N,N-Dimethylglycine. Betaine + L-Homocysteine <=> N,N-Dimethylglycine + L-Methionine (R02821, EC 2.1.1.5). Catalysed by betaine-homocysteine S-methyltransferase: 104559023.
Step 2: N,N-Dimethylglycine => Sarcosine. N,N-Dimethylglycine + Tetrahydrofolate + Electron-transferring flavoprotein <=> Sarcosine + 5,10-Methylenetetrahydrofolate + Reduced electron-transferring flavoprotein (R01565, EC 1.5.8.4). Catalysed by dimethylglycine dehydrogenase: DMGDH (104549619).
Step 3: Sarcosine => Glycine. Sarcosine + Tetrahydrofolate + Electron-transferring flavoprotein <=> Glycine + 5,10-Methylenetetrahydrofolate + Reduced electron-transferring flavoprotein (R00611, EC 1.5.8.3). Catalysed by sarcosine dehydrogenase: SARDH (104559665).

Further reactions
  L-Cystathionine => L-Cysteine. L-Cystathionine + H2O <=> L-Cysteine + Ammonia + 2-Oxobutanoate (R01001, EC 4.4.1.1). Catalysed by cystathionine gamma-lyase: CTH (104553196).
  5,10-Methylenetetrahydrofolate => 5-Methyltetrahydrofolate. 5-Methyltetrahydrofolate + NADP+ <=> 5,10-Methylenetetrahydrofolate + NADPH + H+ (R01224, EC 1.5.1.53). Catalysed by methylenetetrahydrofolate reductase (NADPH): MTHFR (104554865).
  Dihydrofolate <=> Tetrahydrofolate. Tetrahydrofolate + NAD+ <=> Dihydrofolate + NADH + H+ (R00936, EC 1.5.1.3). Catalysed by dihydrofolate reductase: DHFR (104553073).
  Dihydrofolate <=> Tetrahydrofolate. Tetrahydrofolate + NADP+ <=> Dihydrofolate + NADPH + H+ (R00939, EC 1.5.1.3). Catalysed by dihydrofolate reductase: DHFR.
  5,10-Methenyltetrahydrofolate <=> 5-Formiminotetrahydrofolate. 5-Formiminotetrahydrofolate + H+ <=> 5,10-Methenyltetrahydrofolate + Ammonia (R02302, EC 4.3.1.4). Catalysed by glutamate formiminotransferase / formiminotetrahydrofolate cyclodeaminase: FTCD (104560749).
  5-Formiminotetrahydrofolate <=> Tetrahydrofolate. 5-Formiminotetrahydrofolate + L-Glutamate <=> Tetrahydrofolate + N-Formimino-L-glutamate (R02287, EC 2.1.2.5). Catalysed by glutamate formiminotransferase / formiminotetrahydrofolate cyclodeaminase: FTCD.
  5,10-Methenyltetrahydrofolate => Tetrahydrofolate. 5'-Phosphoribosylglycinamide + 5,10-Methenyltetrahydrofolate + H2O <=> 5'-Phosphoribosyl-N-formylglycinamide + Tetrahydrofolate (R04326, EC 2.1.2.2). Catalysed by phosphoribosylamine--glycine ligase / phosphoribosylglycinamide formyltransferase / phosphoribosylformylglycinamidine cyclo-ligase: GART (104550213), 104553807.
  Folinic acid => Tetrahydrofolate. Folinic acid + L-Glutamate <=> Tetrahydrofolate + N-Formyl-L-glutamate (R03189, EC 2.1.2.5). Catalysed by glutamate formiminotransferase / formiminotetrahydrofolate cyclodeaminase: FTCD.
  10-Formyltetrahydrofolate => Tetrahydrofolate. 10-Formyltetrahydrofolate + NADP+ + H2O <=> Tetrahydrofolate + CO2 + NADPH + H+ (R00941, EC 1.5.1.6). Catalysed by formyltetrahydrofolate dehydrogenase: ALDH1L2 (104553145).
  10-Formyltetrahydrofolate <=> Tetrahydrofolate. 10-Formyltetrahydrofolate + 5'-Phosphoribosylglycinamide <=> Tetrahydrofolate + 5'-Phosphoribosyl-N-formylglycinamide (R04325, EC 2.1.2.2). Catalysed by phosphoribosylamine--glycine ligase / phosphoribosylglycinamide formyltransferase / phosphoribosylformylglycinamidine cyclo-ligase: GART, 104553807.
  10-Formyltetrahydrofolate <=> Tetrahydrofolate. 10-Formyltetrahydrofolate + 1-(5'-Phosphoribosyl)-5-amino-4-imidazolecarboxamide <=> Tetrahydrofolate + 1-(5'-Phosphoribosyl)-5-formamido-4-imidazolecarboxamide (R04560, EC 2.1.2.3). Catalysed by phosphoribosylaminoimidazolecarboxamide formyltransferase / IMP cyclohydrolase: ATIC (104563506).
  Glycine + S-Adenosyl-L-methionine => Sarcosine + S-Adenosyl-L-homocysteine. S-Adenosyl-L-methionine + Glycine <=> S-Adenosyl-L-homocysteine + Sarcosine (R00367, EC 2.1.1.20). Catalysed by glycine N-methyltransferase: GNMT (104553735).
  Folate => Tetrahydrofolate. Tetrahydrofolate + 2 NAD+ <=> Folate + 2 NADH + 2 H+ (R00937, EC 1.5.1.3). Catalysed by dihydrofolate reductase: DHFR.
  Folate => Tetrahydrofolate. Tetrahydrofolate + 2 NADP+ <=> Folate + 2 NADPH + 2 H+ (R00940, EC 1.5.1.3). Catalysed by dihydrofolate reductase: DHFR.
  Folate <=> Dihydrofolate. Dihydrofolate + NAD+ <=> Folate + NADH + H+ (R02235, EC 1.5.1.3). Catalysed by dihydrofolate reductase: DHFR.
  Folate <=> Dihydrofolate. Dihydrofolate + NADP+ <=> Folate + NADPH + H+ (R02236, EC 1.5.1.3). Catalysed by dihydrofolate reductase: DHFR.

Other genes on the map
  GLDC (104560811): glycine dehydrogenase (decarboxylating), mitochondrial [K00281; EC 1.4.4.2]
  DLD (104558886): dihydrolipoyl dehydrogenase, mitochondrial [K00382; EC 1.8.1.4]
  GCSH (104561856): LOW QUALITY PROTEIN: glycine cleavage system H protein, mitochondrial [K02437]

Modules complete in this genome
  Methionine degradation (M00035)
  C1-unit interconversion, eukaryotes (M00141)
  Cysteine biosynthesis, homocysteine + serine => cysteine (M00338)
  Betaine biosynthesis, choline => betaine (M00555)
  Betaine metabolism, animals, betaine => glycine (M00974)
